Sec pathway in Gilvimarinus DA14

Genome GCF_024204685.1 (Gammaproteobacteria); 8 of 9 orthologous groups present.

- SecA, Preprotein translocase subunit SecA (COG0653): NHM04_RS14415 (WP_254264459.1, 913 aa)
- SecB, Preprotein translocase subunit SecB (COG1952): NHM04_RS09370 (WP_254263529.1, 170 aa)
- SecE, Preprotein translocase subunit SecE (COG0690): NHM04_RS13225 (WP_254264248.1, 122 aa)
- SecG, Protein translocase subunit SecG (COG1314): NHM04_RS14765 (WP_254264521.1, 127 aa)
- SecY, Preprotein translocase subunit SecY (COG0201): NHM04_RS13655 (WP_254264318.1, 445 aa)
- Srp, Signal recognition particle GTPase Srp/Ffh (COG0541): NHM04_RS01840 (WP_254265352.1, 459 aa)
- FtsY, Signal recognition particle GTPase FtsY (COG0552): NHM04_RS09080 (WP_254263478.1, 393 aa)
- YidC, Membrane protein insertase Oxa1/YidC/SpoIIIJ (COG0706): NHM04_RS11300 (WP_254266628.1, 552 aa)
Not found in this genome: Oxa1 (COG1422)
